AMP biosynthesis via salvage pathway in Flavimaricola marinus

Class: Purine metabolism. Proteins placed by automatic annotation (unreviewed entries).

Sub-pathway: AMP from ADP
Step 1 of 1: adenylate kinase (EC 2.7.4.3). Genes: adk (LOM8899_00525, A0A238L9W9)
  AMP + ATP = 2 ADP [RHEA:12973]

Sub-pathway: AMP from adenine
Step 1 of 1: adenine phosphoribosyltransferase (EC 2.4.2.7). Genes: apt (LOM8899_00694, A0A238LA23)
  AMP + diphosphate = 5-phospho-alpha-D-ribose 1-diphosphate + adenine [RHEA:16609]
